Polyketide sugar unit biosynthesis - Flavobacterium channae
KEGG pathway fcb00523
Organism: Flavobacterium channae (Prokaryotes > Bacteria > Bacteroidota > Flavobacterium)
Projected from a reference pathway through KEGG orthologs, so not all of it need apply to this organism.
Only part of this genome's gene assignments is listed here.
Class: Metabolism > Metabolism of terpenoids and polyketides

[dTDP-L-Rha biosynthesis, Glc-1P => dTDP-L-Rha (module M00793, complete in this genome)]
(1) D-Glucose 1-phosphate => dTDP-glucose. dTTP + D-Glucose 1-phosphate <=> Diphosphate + dTDP-glucose (R02328, EC 2.7.7.24). Catalysed by glucose-1-phosphate thymidylyltransferase: LOS89_12350, rfbA (LOS89_13010).
(2) dTDP-glucose => dTDP-4-oxo-6-deoxy-D-glucose. dTDP-glucose <=> dTDP-4-oxo-6-deoxy-D-glucose + H2O (R06513, EC 4.2.1.46). Catalysed by dTDP-glucose 4,6-dehydratase: LOS89_12895, rfbB (LOS89_13015).
(3) dTDP-4-oxo-6-deoxy-D-glucose <=> dTDP-4-dehydro-beta-L-rhamnose (R06514, EC 5.1.3.13). Catalysed by dTDP-4-dehydrorhamnose 3,5-epimerase: rfbC (LOS89_13005).
(4) dTDP-4-dehydro-beta-L-rhamnose => dTDP-L-rhamnose. dTDP-L-rhamnose + NADP+ <=> dTDP-4-dehydro-beta-L-rhamnose + NADPH + H+ (R02777, EC 1.1.1.133). Catalysed by dTDP-4-dehydrorhamnose reductase: rfbD (LOS89_13000).

[Modules complete in this genome]
- dTDP-L-Rha biosynthesis, Glc-1P => dTDP-L-Rha (M00793)
